Organism: Streptomyces lasalocidi. Proteins placed by automatic annotation (unreviewed entries).

Sub-pathway: isocitrate from oxaloacetate
Step 1 of 2: citrate synthase (unknown stereospecificity) (EC 2.3.3.16); citrate (Si)-synthase (EC 2.3.3.1). Genes: E4U91_12720 (A0A4U5WK68), E4U91_26000 (A0A4U5WMU4)
  oxaloacetate + acetyl-CoA + H2O = citrate + CoA + H(+) [RHEA:16845]
Step 2 of 2: aconitate hydratase (EC 4.2.1.3). Genes: E4U91_26615 (A0A4U5WMF0)
  citrate = D-threo-isocitrate [RHEA:10336]

Sub-pathway: succinyl-CoA from 2-oxoglutarate (dehydrogenase route)
Step 1 of 1: dihydrolipoyllysine-residue succinyltransferase (EC 2.3.1.61); oxoglutarate dehydrogenase (succinyl-transferring) (EC 1.2.4.2); 2-hydroxy-3-oxoadipate synthase (EC 2.2.1.5); 2-oxoglutarate decarboxylase (EC 4.1.1.71). Genes: E4U91_23360 (A0A4U5WKS9)
  N(6)-[(R)-dihydrolipoyl]-L-lysyl-[protein] + succinyl-CoA = N(6)-[(R)-S(8)-succinyldihydrolipoyl]-L-lysyl-[protein] + CoA [RHEA:15213]
  N(6)-[(R)-lipoyl]-L-lysyl-[protein] + 2-oxoglutarate + H(+) = N(6)-[(R)-S(8)-succinyldihydrolipoyl]-L-lysyl-[protein] + CO2 [RHEA:12188]
  glyoxylate + 2-oxoglutarate + H(+) = 2-hydroxy-3-oxoadipate + CO2 [RHEA:14341]
  2-oxoglutarate + H(+) = succinate semialdehyde + CO2 [RHEA:10524]

Sub-pathway: succinate from succinyl-CoA (ligase route)
Step 1 of 1: succinate--CoA ligase (ADP-forming) (EC 6.2.1.5); succinate--CoA ligase (GDP-forming) (EC 6.2.1.4). Genes: sucC (E4U91_21180, A0A4U5WJU4), sucD (E4U91_21185, A0A4U5WNY4)
  succinate + ATP + CoA = succinyl-CoA + ADP + phosphate [RHEA:17661]
  GTP + succinate + CoA = succinyl-CoA + GDP + phosphate [RHEA:22120]

Sub-pathway: fumarate from succinate (eukaryal route)
Step 1 of 1: succinate dehydrogenase (EC 1.3.5.1). Genes: E4U91_21405 (A0A4U5WLI9)
  a quinone + succinate = fumarate + a quinol [RHEA:40523]

Sub-pathway: (S)-malate from fumarate
Step 1 of 1: fumarate hydratase (EC 4.2.1.2). Genes: fumC (E4U91_22300, A0A4U5WKB3)
  (S)-malate = fumarate + H2O [RHEA:12460]

Not placed at a step:
Other members. Genes: E4U91_15450 (A0A4U5WHC0), E4U91_25995 (A0A4U5WM94), E4U91_29180 (A0A4U5WNC0)

Pathway: tricarboxylic acid cycle (carbohydrate metabolism) in Streptomyces lasalocidi.
